L-leucine biosynthesis in Acetobacter senegalensis

Class: Amino-acid biosynthesis. Proteins placed by automatic annotation (unreviewed entries).

Sub-pathway: L-leucine from 3-methyl-2-oxobutanoate
Step 1 of 4: 2-isopropylmalate synthase (EC 2.3.3.13). Genes: leuA (ASN_1526, A0A0U4Y1U8)
  3-methyl-2-oxobutanoate + acetyl-CoA + H2O = (2S)-2-isopropylmalate + CoA + H(+) [RHEA:21524]
Step 2 of 4: 3-isopropylmalate dehydratase (EC 4.2.1.33). Genes: leuD (ASN_3012, A0A0U5BCD8), leuC (ASN_3011, A0A0U5EY74)
  (2R,3S)-3-isopropylmalate = (2S)-2-isopropylmalate [RHEA:32287]
Step 3 of 4: 3-isopropylmalate dehydrogenase (EC 1.1.1.85). Genes: leuB (ASN_3013, A0A0U5EZ17)
  (2R,3S)-3-isopropylmalate + NAD(+) = 4-methyl-2-oxopentanoate + CO2 + NADH [RHEA:32271]
Step 4 of 4: branched-chain-amino-acid transaminase (EC 2.6.1.42). Genes: ilvE (ASN_1058, A0A0U5EXT8)
  L-leucine + 2-oxoglutarate = 4-methyl-2-oxopentanoate + L-glutamate [RHEA:18321]
  L-valine + 2-oxoglutarate = 3-methyl-2-oxobutanoate + L-glutamate [RHEA:24813]
  L-isoleucine + 2-oxoglutarate = (S)-3-methyl-2-oxopentanoate + L-glutamate [RHEA:24801]
